MapMan bin: RNA processing > pre-mRNA splicing > spliceosome-associated non-snRNP factor activities > SMU splicing factor complex > component SMU1
Species: Tripterygium wilfordii
Database: MapMan bin assignment (PLAZA 5.0)
Identifier: 16.2.6.10.1
Parent bin: RNA processing > pre-mRNA splicing > spliceosome-associated non-snRNP factor activities > SMU splicing factor complex

Genes assigned to this bin (1):
- TWI14G0987
